MapMan bin: RNA biosynthesis > RNA polymerase III-dependent transcription > TFIIIf transcription factor heterodimer > small subunit
Species: Marchantia polymorpha
Database: MapMan bin assignment (PLAZA 5.0)
Identifier: 15.4.6.1
Parent bin: RNA biosynthesis > RNA polymerase III-dependent transcription > TFIIIf transcription factor heterodimer

Genes assigned to this bin (1):
- Mapoly0113s0019
